One subsystem of EMBL GEMs Desulfovibrio vulgaris str Hildenborough, a genome-scale metabolic model of Desulfovibrio vulgaris str Hildenborough: 3 reactions and 2 genes.
The model file names no subsystems; reactions are grouped by the subsystem or pathway that their identifiers have in BiGG, VMH, KEGG or MetaCyc, so a group may be only a fragment of its pathway.

- H2O + (R)-S-Lactoylglutathione -> Reduced glutathione + H+ + D-Lactate in the cytosol. Hydroxyacylglutathione hydrolase (EC 3.1.2.6), encoded by YP_011977.1.
- H+ + D-Lactaldehyde + NADH <-> (R)-Propane-1,2-diol + NAD+ in the cytosol. Lacaldehyde reductase (R-propane-1,2-diol forming) (EC 1.1.1.77), encoded by YP_012117.1.
- Dihydroxyacetone phosphate -> Methylglyoxal + Phosphate in the cytosol. Methylglyoxal synthase (EC 4.2.3.3), spontaneous (no gene).

Genes: YP_011977.1, YP_012117.1

Subsystem: Methylglyoxal Metabolism